Coenzyme F0 biosynthesis in Streptomyces puniciscabiei

Class: Cofactor biosynthesis. Proteins placed by automatic annotation (unreviewed entries).

Member: 5-amino-6-(D-ribitylamino)uracil--L-tyrosine 4-hydroxyphenyl transferase (EC 2.5.1.147); 7,8-didemethyl-8-hydroxy-5-deazariboflavin synthase (EC 4.3.1.32). Genes: FB563_3353 (A0A542UGZ8)
  5-amino-6-(D-ribitylamino)uracil + L-tyrosine + S-adenosyl-L-methionine = 5-amino-5-(4-hydroxybenzyl)-6-(D-ribitylimino)-5,6-dihydrouracil + 2-iminoacetate + 5'-deoxyadenosine + L-methionine + H(+) [RHEA:55200]
  5-amino-5-(4-hydroxybenzyl)-6-(D-ribitylimino)-5,6-dihydrouracil + S-adenosyl-L-methionine = 7,8-didemethyl-8-hydroxy-5-deazariboflavin + 5'-deoxyadenosine + L-methionine + NH4(+) + H(+) [RHEA:55204]
